Path2Models BMID000000140835: Novobiocin biosynthesis
Organism: Zea mays
1 reaction and 11 genes.
The model assigns no subsystems; reactions are grouped by the KEGG pathway of their KEGG reaction, so a group may be only a fragment of its pathway. Arrows are two-way because the pipeline did not curate directions.

reaction | equation | compartment | EC | gene rule | PMID
MNXR32524_i: L-tyrosine:2-oxoglutarate aminotransferase | 2-oxoglutarate + L-tyrosine zwitterion <=> 3-(4-hydroxyphenyl)pyruvate + L-glutamate | intracellular | 2.6.1.1, 2.6.1.5, 2.6.1.57, 2.6.1.9 | LOC100191283 or LOC100191816 or LOC100193424 or LOC100279205 or LOC100279999 or LOC100273311 or LOC100274119 or LOC100274472 or LOC100276531 or LOC100282625 or LOC100191987 | -

Genes: LOC100191283, LOC100191816, LOC100193424, LOC100279205, LOC100279999, LOC100273311, LOC100274119, LOC100274472, LOC100276531, LOC100282625, LOC100191987